MapMan bin: Lipid metabolism > sphingolipid biosynthesis > serine C-palmitoyltransferase regulator (ORM)
Species: Helianthus annuus
Database: MapMan bin assignment (PLAZA 5.0)
Identifier: 5.4.2
Parent bin: Lipid metabolism > sphingolipid biosynthesis

Genes assigned to this bin (6):
- HanXRQChr17g0534351
- HanXRQChr07g0189281
- HanXRQChr17g0563301
- HanXRQChr02g0047161
- HanXRQChr09g0258041
- HanXRQChr05g0130901
